Alpha-ribazole biosynthesis in Phycicoccus elongatus Lp2

Class: Nucleoside biosynthesis. Proteins placed by automatic annotation (unreviewed entries).

Sub-pathway: alpha-ribazole from 5,6-dimethylbenzimidazole
Step 1 of 2: nicotinate-nucleotide--dimethylbenzimidazole phosphoribosyltransferase (EC 2.4.2.21). Genes: cobT (BN10_270018, N0DYN6), BN10_270016 (N0E1G3)
  5,6-dimethylbenzimidazole + nicotinate beta-D-ribonucleotide = alpha-ribazole 5'-phosphate + nicotinate + H(+) [RHEA:11196]
